Clusters of the STRING functional association network
Organism: Streptomyces uncialis

Mixed, incl. YCII-related, and Domain of unknown function DUF6596: OKH95530.1, OKH96619.1, OKH96686.1, OKH95837.1, OKH95838.1, OKH95839.1, OKH92439.1, OKH92661.1, OKH92662.1, OKH92287.1, OKH92288.1, OKH92289.1, OKH92290.1, OKH91920.1, OKH91921.1, OKH91922.1, OKH90587.1, OKH90722.1, OKH90775.1
YCII-related, and Domain of unknown function DUF6596: OKH95530.1, OKH96619.1, OKH92439.1, OKH92661.1, OKH92662.1, OKH91920.1, OKH91921.1, OKH91922.1, OKH90722.1, OKH90775.1
YCII-related, and Domain of unknown function DUF6596: OKH95530.1, OKH96619.1, OKH92439.1, OKH92661.1, OKH92662.1
Activator of Hsp90 ATPase homologue 1-like, C-terminal, and AAA domain: OKH96686.1, OKH95837.1, OKH95838.1, OKH95839.1, OKH90587.1
Mixed, incl. Dihydrofolate reductase activity, and Helix_turn_helix, Arsenical Resistance Operon Repressor: OKH95580.1, OKH95581.1, OKH95582.1, OKH95583.1, OKH94601.1, OKH94602.1, OKH93820.1, OKH94255.1, OKH93595.1, OKH92374.1, OKH92167.1, OKH92344.1, OKH92345.1, OKH92346.1, OKH92347.1, OKH90927.1, OKH91345.1, OKH91346.1, OKH90928.1, OKH90223.1, OKH90224.1, OKH90225.1
Mixed, incl. Activator of Hsp90 ATPase homologue 1-like, C-terminal, and Dihydrofolate reductase activity: OKH94601.1, OKH94602.1, OKH93820.1, OKH94255.1, OKH93595.1, OKH90223.1, OKH90224.1, OKH90225.1
Mixed, incl. Arsenical-resistance protein Acr3, and Blockage of phagosome acidification: OKH95580.1, OKH95581.1, OKH95582.1, OKH95583.1, OKH92374.1, OKH92167.1, OKH90927.1, OKH91345.1, OKH91346.1, OKH90928.1
Mixed, incl. Arsenical-resistance protein Acr3, and Blockage of phagosome acidification: OKH95580.1, OKH95581.1, OKH95582.1, OKH95583.1, OKH90928.1
Mixed, incl. 6-phosphogluconate dehydrogenase, NADP-binding, and Glyoxylate metabolic process: OKH95340.1, OKH96758.1, OKH96759.1, OKH94557.1, OKH95199.1, OKH94574.1, OKH94812.1, OKH94813.1, OKH94814.1, OKH94815.1, OKH94901.1, OKH94902.1, OKH94903.1, OKH94904.1, OKH94905.1, OKH94906.1, OKH94974.1, OKH94975.1, OKH94976.1, OKH93853.1, OKH93854.1, OKH93861.1, OKH93972.1, OKH94145.1, OKH94321.1, OKH94339.1, OKH93505.1, OKH93506.1, OKH93765.1, OKH93507.1, OKH93548.1, OKH93549.1, OKH93550.1, OKH92701.1, OKH92702.1, OKH92249.1, OKH92389.1, OKH92250.1, OKH92282.1, OKH92283.1, OKH92052.1, OKH92053.1, OKH91436.1, OKH91437.1, OKH91335.1, OKH90312.1
Mixed, incl. 6-phosphogluconate dehydrogenase, NADP-binding, and Glyoxylate metabolic process: OKH95340.1, OKH96759.1, OKH94557.1, OKH95199.1, OKH94574.1, OKH94812.1, OKH94813.1, OKH94814.1, OKH94815.1, OKH94901.1, OKH94902.1, OKH94903.1, OKH94904.1, OKH94905.1, OKH94906.1, OKH94974.1, OKH94975.1, OKH94976.1, OKH93853.1, OKH93854.1, OKH93861.1, OKH93972.1, OKH94145.1, OKH94321.1, OKH94339.1, OKH93505.1, OKH93506.1, OKH93765.1, OKH93507.1, OKH93548.1, OKH93549.1, OKH93550.1, OKH92701.1, OKH92702.1, OKH92249.1, OKH92052.1, OKH91436.1, OKH91437.1, OKH91335.1, OKH90312.1
Mixed, incl. 6-phosphogluconate dehydrogenase, NADP-binding, and Glyoxylate metabolic process: OKH95340.1, OKH96759.1, OKH94557.1, OKH94812.1, OKH94813.1, OKH94814.1, OKH94815.1, OKH94901.1, OKH94902.1, OKH94903.1, OKH94904.1, OKH94905.1, OKH94906.1, OKH93853.1, OKH93854.1, OKH93861.1, OKH93972.1, OKH94339.1, OKH93505.1, OKH93506.1, OKH93765.1, OKH93507.1, OKH93548.1, OKH93549.1, OKH93550.1, OKH92701.1, OKH92702.1, OKH92249.1, OKH92052.1, OKH91436.1, OKH91437.1, OKH91335.1, OKH90312.1
Mixed, incl. 6-phosphogluconate dehydrogenase, NADP-binding, and Glyoxylate metabolic process: OKH95340.1, OKH96759.1, OKH94557.1, OKH93853.1, OKH93854.1, OKH93861.1, OKH93972.1, OKH94339.1, OKH93505.1, OKH93506.1, OKH93765.1, OKH93507.1, OKH93548.1, OKH93549.1, OKH93550.1, OKH92701.1, OKH92702.1, OKH92249.1, OKH92052.1, OKH91436.1, OKH91437.1, OKH91335.1, OKH90312.1
6-phosphogluconate dehydrogenase, NADP-binding, and Glyoxylate metabolic process: OKH95340.1, OKH96759.1, OKH94557.1, OKH93853.1, OKH93854.1, OKH93861.1, OKH93972.1, OKH94339.1, OKH93548.1, OKH93549.1, OKH93550.1, OKH92701.1, OKH92702.1, OKH92249.1, OKH92052.1, OKH91335.1, OKH90312.1
6-phosphogluconate dehydrogenase, NADP-binding: OKH95340.1, OKH96759.1, OKH94339.1, OKH93548.1, OKH93549.1, OKH93550.1, OKH92701.1, OKH92249.1, OKH92052.1, OKH91335.1, OKH90312.1
3-hydroxyisobutyrate dehydrogenase-like, NAD-binding domain, and Glyoxylate metabolic process: OKH94339.1, OKH93548.1, OKH93549.1, OKH93550.1, OKH92701.1, OKH92052.1
Mixed, incl. Pentose transmembrane transport, and Periplasmic binding protein: OKH93692.1, OKH93799.1, OKH93800.1, OKH93801.1, OKH93693.1
Mixed, incl. YcaO-like domain, and Methyltransferase domain: OKH94901.1, OKH94902.1, OKH94903.1, OKH94904.1, OKH94905.1
Mixed, incl. Cation efflux protein, cytoplasmic domain superfamily, and Antioxidant: OKH95199.1, OKH94574.1, OKH94974.1, OKH94975.1, OKH94976.1
Mixed, incl. Response of Mtb to phagocytosis, and Endonuclease NucS: OKH95616.1, OKH95617.1, OKH95618.1, OKH95619.1, OKH95620.1, OKH95621.1, OKH95712.1, OKH96696.1, OKH96076.1, OKH94459.1, OKH94633.1, OKH94907.1, OKH93876.1, OKH93877.1, OKH93956.1, OKH94031.1, OKH94116.1, OKH94127.1, OKH92881.1, OKH92882.1, OKH92883.1, OKH92915.1, OKH93244.1, OKH92398.1, OKH92302.1, OKH92303.1, OKH92080.1, OKH92087.1, OKH91624.1, OKH91334.1, OKH91056.1, OKH91174.1, vapC-3, OKH90574.1, OKH90668.1, OKH90517.1, OKH90399.1, OKH90400.1, OKH90401.1, OKH90319.1, dtd, OKH88520.1
Mixed, incl. Transmembrane secretion effector, and Extracellular vesicle: OKH95712.1, OKH96696.1, OKH96076.1, OKH94459.1, OKH94633.1, OKH94907.1, OKH93956.1, OKH94031.1, OKH94116.1, OKH94127.1, OKH92881.1, OKH92882.1, OKH92883.1, OKH92915.1, OKH93244.1, OKH92398.1, OKH92302.1, OKH92303.1, OKH92080.1, OKH92087.1, OKH91624.1, OKH91334.1, OKH91056.1, OKH90574.1, OKH90668.1, OKH90517.1, OKH90399.1, OKH90400.1, OKH90401.1, OKH90319.1, dtd, OKH88520.1
Mixed, incl. Transmembrane secretion effector, and Extracellular vesicle: OKH95712.1, OKH94459.1, OKH94633.1, OKH94116.1, OKH94127.1, OKH92881.1, OKH92882.1, OKH92883.1, OKH92915.1, OKH93244.1, OKH92080.1, OKH91624.1, OKH91334.1, OKH91056.1, OKH90668.1, OKH90319.1, dtd, OKH88520.1
Transmembrane secretion effector, and Extracellular vesicle: OKH94459.1, OKH94633.1, OKH94116.1, OKH94127.1, OKH92915.1, OKH93244.1, OKH92080.1, OKH91624.1, OKH91334.1, OKH91056.1, OKH90668.1, OKH90319.1
Transmembrane secretion effector, and Major Facilitator Superfamily: OKH94459.1, OKH94633.1, OKH94116.1, OKH92915.1, OKH91334.1
Transmembrane secretion effector, and Transmembrane secretion effector: OKH93244.1, OKH92080.1, OKH91056.1, OKH90668.1, OKH90319.1
Mixed, incl. DedA family, and Encapsulin nanocompartment: OKH96076.1, OKH94031.1, OKH90574.1, OKH90517.1, OKH90399.1, OKH90400.1, OKH90401.1
Xylose isomerase-like TIM barrel, and 4-hydroxy-tetrahydrodipicolinate synthase activity: OKH91387.1, OKH91109.1, OKH91110.1, OKH91111.1, OKH91114.1
Mixed, incl. Endonuclease NucS, and Toxin: OKH95616.1, OKH95617.1, OKH95618.1, OKH95619.1, OKH95620.1, OKH95621.1, OKH93876.1, OKH93877.1, OKH91174.1, vapC-3
Mixed, incl. Endonuclease NucS, and Transposase activity: OKH95617.1, OKH95618.1, OKH95619.1, OKH95620.1, OKH95621.1
Mixed, incl. TerD domain, and Mitochondrial biogenesis AIM24: OKH95349.1, OKH95350.1, OKH95351.1, OKH96579.1, OKH95454.1, OKH96625.1, OKH95567.1, OKH95811.1, OKH96391.1, OKH96392.1, OKH96816.1, OKH96393.1, OKH96406.1, OKH96408.1, OKH96542.1, OKH96856.1, OKH96543.1, OKH96544.1, OKH96857.1, OKH96545.1, OKH96546.1, OKH96547.1, OKH96548.1, OKH96549.1, OKH94581.1, OKH94582.1, OKH94648.1, OKH95079.1, OKH93901.1, OKH93292.1, OKH93630.1, OKH92889.1, OKH92932.1, OKH92933.1, OKH92934.1, OKH92935.1, OKH91304.1, OKH91305.1, OKH90860.1, OKH90861.1, OKH90862.1, OKH90863.1, OKH90864.1, OKH90865.1, OKH90866.1, OKH90966.1, OKH90967.1, OKH90968.1, OKH90725.1
Mixed, incl. TerD domain, and Mitochondrial biogenesis AIM24: OKH96625.1, OKH95811.1, OKH96391.1, OKH96392.1, OKH96816.1, OKH96393.1, OKH96542.1, OKH96856.1, OKH96543.1, OKH96544.1, OKH96857.1, OKH96545.1, OKH96546.1, OKH96547.1, OKH96548.1, OKH96549.1, OKH95079.1, OKH93901.1, OKH93292.1, OKH93630.1, OKH92889.1, OKH92932.1, OKH92933.1, OKH92934.1, OKH92935.1, OKH90860.1, OKH90861.1, OKH90862.1, OKH90863.1, OKH90864.1, OKH90865.1, OKH90866.1, OKH90966.1, OKH90967.1, OKH90968.1
Mixed, incl. TerD domain, and Mitochondrial biogenesis AIM24: OKH96625.1, OKH95811.1, OKH96391.1, OKH96392.1, OKH96816.1, OKH96393.1, OKH96542.1, OKH96856.1, OKH96543.1, OKH96544.1, OKH96857.1, OKH96545.1, OKH96546.1, OKH96547.1, OKH96548.1, OKH96549.1, OKH95079.1, OKH93901.1, OKH93292.1, OKH92889.1, OKH92934.1, OKH92935.1, OKH90860.1, OKH90861.1, OKH90862.1, OKH90863.1, OKH90864.1, OKH90865.1, OKH90866.1
TerD domain, and Mitochondrial biogenesis AIM24: OKH96625.1, OKH95811.1, OKH96391.1, OKH96392.1, OKH96816.1, OKH96393.1, OKH95079.1, OKH93901.1, OKH93292.1, OKH92889.1, OKH92934.1, OKH92935.1, OKH90860.1, OKH90861.1, OKH90862.1, OKH90863.1, OKH90864.1, OKH90865.1, OKH90866.1
TerD domain, and TerB-like: OKH96625.1, OKH93901.1, OKH93292.1, OKH92934.1, OKH92935.1, OKH90860.1, OKH90861.1, OKH90862.1, OKH90863.1, OKH90864.1, OKH90865.1, OKH90866.1
TerD domain, and Citrate lyase beta subunit-like: OKH93292.1, OKH92934.1, OKH92935.1, OKH90860.1, OKH90861.1, OKH90862.1
TerD domain, and TerB-like: OKH96625.1, OKH93901.1, OKH90863.1, OKH90864.1, OKH90865.1, OKH90866.1
Mitochondrial biogenesis AIM24, and Cellular modified amino acid catabolic process: OKH96391.1, OKH96392.1, OKH96816.1, OKH96393.1, OKH95079.1
Mitochondrial biogenesis AIM24, and MTH1187/YkoF-like: OKH96542.1, OKH96856.1, OKH96543.1, OKH96544.1, OKH96857.1, OKH96545.1
Mixed, incl. Glyoxalase-like domain, group 6, and Hydroxyacylglutathione hydrolase activity: OKH95349.1, OKH95350.1, OKH95351.1, OKH96579.1, OKH95454.1, OKH96406.1, OKH96408.1, OKH94581.1, OKH94582.1, OKH94648.1, OKH91304.1, OKH91305.1, OKH90725.1
Mixed, incl. Hydroxyacylglutathione hydrolase activity, and Glyoxalase-like domain, group 6: OKH95349.1, OKH95350.1, OKH95351.1, OKH96579.1, OKH94581.1, OKH94582.1, OKH90725.1
Inositol biosynthetic process, and Inositol phosphate phosphatase activity: OKH95003.1, OKH93322.1, OKH93323.1, OKH93325.1, OKH93802.1, OKH90275.1
